DNA replication Initiation

Organism: Sesamum indicum
Source: Plant Reactome R-SIN-9675824; GO: DNA replication initiation (GO:0006270)

Inferred computationally, by protein orthology, from the curated rice pathway; names of forms and residue numbers follow that pathway's proteins.

Parent pathway: Synthesis of DNA

Steps, following the curated links (steps without a link are placed after those that make their inputs):

(1) Synthesis of 6-10 nucelotide RNA primer at origin
Reaction: DNA polymerase alpha:primase:POLE:origin complex + NTP → POLE + RNA primer:origin duplex:DNA polymerase alpha:primase complex
Location: nucleoplasm
Catalysed by: DNA polymerase alpha:primase:POLE:origin complex, DNA-directed RNA polymerase activity (EC 2.7.7.6)
Where:
  DNA polymerase alpha:primase:POLE:origin complex = complex of SIN_1004856, SIN_1026529, SIN_1026465, Ghost homologue of POLA4, 2 Ghost homologue of POLE1, Ghost homologue of POLE2, SIN_1020213, origin of replication
  NTP = any of ATP, CTP, GTP, UTP
  POLE = complex of Ghost homologue of POLE1, SIN_1020213
  RNA primer:origin duplex:DNA polymerase alpha:primase complex = complex of RNA primer, origin of replication, DNA polymerase alpha:primase
  DNA polymerase alpha:primase = complex of SIN_1004856, SIN_1026529, SIN_1026465, Ghost homologue of POLA4
Follows, from another pathway: Binding of DNA polymerase alpha:primase at origin (in Activation of pre-replication complex)
Followed by: step 2

(2) Synthesis of 20 nucelotide primer at origin
Reaction: RNA primer:origin duplex:DNA polymerase alpha:primase complex + dATP + dCTP + dGTP + dTTP → RNA primer:origin duplex:DNA primer
Location: nucleoplasm
Catalysed by: DNA polymerase alpha:primase, DNA-directed DNA polymerase activity (EC 2.7.7.7)
Where:
  RNA primer:origin duplex:DNA primer = complex of DNA primer, RNA primer:origin duplex:DNA polymerase alpha:primase complex
Leads on, in another pathway, to: Binding of RFC (in Leading strand synthesis)

(3) MCM2-7 mediated fork unwinding
Reaction: Replication Fork → Unwound Replication Fork
Location: nucleoplasm
Catalysed by: MCM2-7, helicase activity
Where:
  MCM2-7 = complex of MCM2, MCM3, SIN_1004533, MCM5, SIN_1022397, Homologues of MCM7
  Homologues of MCM7 = any of SIN_1010746, SIN_1012615
Leads on, in another pathway, to: Leading strand synthesis; Lagging strand synthesis

(4) Recruitment of multiple proteins at replication fork
Reaction: CDC45 + GINS complex + MCM2-7 + Replication Fork → Unwinding complex at replication fork
Location: nucleoplasm
Where:
  GINS complex = complex of PSF1, SIN_1019084, Ghost homologue of PSF3, Ghost homologue of SLD5
  Unwinding complex at replication fork = complex of Replication Fork, CDC45, GINS complex, MCM2-7

Genes (14): CDC45, MCM2, MCM3, MCM5, PSF1, SIN_1004533, SIN_1004856, SIN_1010746, SIN_1012615, SIN_1019084, SIN_1020213, SIN_1022397, SIN_1026465, SIN_1026529